S-adenosyl-L-methionine biosynthesis in Candidatus Glomeribacter gigasporarum BEG34

Class: Amino-acid biosynthesis. Proteins placed by automatic annotation (unreviewed entries).

Sub-pathway: S-adenosyl-L-methionine from L-methionine
Step 1 of 1: methionine adenosyltransferase (EC 2.5.1.6). Genes: metK (CAGGBEG34_910003, G2JC40)
  L-methionine + ATP + H2O = S-adenosyl-L-methionine + phosphate + diphosphate [RHEA:21080]
